Organism: Capsicum annuum
Source: MapMan bin assignment (PLAZA 5.0)

Reader protein (3):
CAN.G1230.12 CAN.G134.64 CAN.G395.51

Ribonuclease (1):
CAN.G1649.1

Type-1A topoisomerase (1):
CAN.G1325.5

Plastidial hybrid helicase (1):
CAN.G1147.5

MapMan bin: RNA biosynthesis > RNA polymerase II-dependent transcription > transcription termination > R-loop removal
Identifier: 15.3.6.2
Parent bin: RNA biosynthesis > RNA polymerase II-dependent transcription > transcription termination
Child terms with annotated genes: RNA biosynthesis > RNA polymerase II-dependent transcription > transcription termination > R-loop removal > R-loop reader protein (ALBA1/2) (3); RNA biosynthesis > RNA polymerase II-dependent transcription > transcription termination > R-loop removal > ribonuclease (RNH1) (1); RNA biosynthesis > RNA polymerase II-dependent transcription > transcription termination > R-loop removal > type-1A topoisomerase (TOP3b) (1); RNA biosynthesis > RNA polymerase II-dependent transcription > transcription termination > R-loop removal > plastidial DNA:RNA hybrid helicase (RHON1) (1)
